Organism: Acinetobacter silvestris. Proteins placed by automatic annotation (unreviewed entries).

Sub-pathway: L-threonine from L-aspartate
Step 1 of 5: aspartate kinase (EC 2.7.2.4). Genes: B9T28_07155 (A0A1Y3CHW9)
  L-aspartate + ATP = 4-phospho-L-aspartate + ADP [RHEA:23776]
Step 2 of 5: aspartate-semialdehyde dehydrogenase (EC 1.2.1.11). Genes: asd (B9T28_00040, A0A1Y3CIX6)
  L-aspartate 4-semialdehyde + phosphate + NADP(+) = 4-phospho-L-aspartate + NADPH + H(+) [RHEA:24284]
Step 3 of 5: homoserine dehydrogenase (EC 1.1.1.3). Genes: B9T28_00960 (A0A1Y3CQ00)
  L-homoserine + NAD(+) = L-aspartate 4-semialdehyde + NADH + H(+) [RHEA:15757]
Step 4 of 5: homoserine kinase (EC 2.7.1.39). Genes: thrB (B9T28_03005, A0A1Y3CPR1)
  L-homoserine + ATP = O-phospho-L-homoserine + ADP + H(+) [RHEA:13985]
Step 5 of 5: threonine synthase (EC 4.2.3.1). Genes: B9T28_00965 (A0A1Y3CNN8)
  O-phospho-L-homoserine + H2O = L-threonine + phosphate [RHEA:10840]

Pathway: L-threonine biosynthesis (amino-acid biosynthesis) in Acinetobacter silvestris.
